A KEGG organism pathway
Organism: Algirhabdus cladophorae (Prokaryotes > Bacteria > Alphaproteobacteria > Algirhabdus)
Projected from a reference pathway through KEGG orthologs, so not all of it need apply to this organism.
Only part of this genome's gene assignments is listed here.

Reaction sequence 1 (genes listed for only part of it):
1. CO2 + D-Ribulose 1,5-bisphosphate => 3-Phospho-D-glycerate. Reaction R00024.
2. 3-Phospho-D-glycerate => 3-Phospho-D-glyceroyl phosphate. Reaction R01512.
3. 3-Phospho-D-glyceroyl phosphate => D-Glyceraldehyde 3-phosphate. Reaction R01061 or R01063.
4. D-Glyceraldehyde 3-phosphate <=> Glycerone phosphate (R01015, EC 5.3.1.1). Catalysed by triosephosphate isomerase (TIM): tpiA (ACIRQ6_05645).
5. D-Glyceraldehyde 3-phosphate + Glycerone phosphate => D-Fructose 1,6-bisphosphate. D-Fructose 1,6-bisphosphate <=> Glycerone phosphate + D-Glyceraldehyde 3-phosphate (R01068, EC 4.1.2.13). Catalysed by fructose-bisphosphate aldolase, class I: ACIRQ6_08710.
6. D-Fructose 1,6-bisphosphate => D-Fructose 6-phosphate. D-Fructose 1,6-bisphosphate + H2O <=> D-Fructose 6-phosphate + Orthophosphate (R00762, EC 3.1.3.11). Catalysed by fructose-1,6-bisphosphatase II / sedoheptulose-1,7-bisphosphatase: glpX (ACIRQ6_04505).
7. D-Fructose 6-phosphate + D-Glyceraldehyde 3-phosphate <=> D-Erythrose 4-phosphate + D-Xylulose 5-phosphate (R01067, EC 2.2.1.1). Catalysed by transketolase: tkt (ACIRQ6_05985).
8. D-Erythrose 4-phosphate + Glycerone phosphate => Sedoheptulose 1,7-bisphosphate. Sedoheptulose 1,7-bisphosphate <=> Glycerone phosphate + D-Erythrose 4-phosphate (R01829, EC 4.1.2.13). Catalysed by fructose-bisphosphate aldolase, class I: ACIRQ6_08710.
9. From the product of step 7: D-Erythrose 4-phosphate + D-Fructose 6-phosphate => Sedoheptulose 7-phosphate + D-Glyceraldehyde 3-phosphate. Sedoheptulose 7-phosphate + D-Glyceraldehyde 3-phosphate <=> D-Erythrose 4-phosphate + D-Fructose 6-phosphate (R08575, EC 2.2.1.2). Catalysed by transaldolase: fsa (ACIRQ6_13470).
10. From the product of step 8: Sedoheptulose 1,7-bisphosphate => Sedoheptulose 7-phosphate. Sedoheptulose 1,7-bisphosphate + H2O <=> Sedoheptulose 7-phosphate + Orthophosphate (R01845, EC 3.1.3.11, 3.1.3.37). Catalysed by fructose-1,6-bisphosphatase II / sedoheptulose-1,7-bisphosphatase: glpX.
11. Sedoheptulose 7-phosphate + D-Glyceraldehyde 3-phosphate <=> D-Ribose 5-phosphate + D-Xylulose 5-phosphate (R01641, EC 2.2.1.1). Catalysed by transketolase: tkt.
12. D-Ribose 5-phosphate <=> D-Ribulose 5-phosphate (R01056, EC 5.3.1.6). Catalysed by ribose 5-phosphate isomerase A: rpiA (ACIRQ6_11840); ribose 5-phosphate isomerase B: rpiB (ACIRQ6_15015).
13. From the product of step 11: D-Xylulose 5-phosphate => D-Ribulose 5-phosphate. D-Ribulose 5-phosphate <=> D-Xylulose 5-phosphate (R01529, EC 5.1.3.1). Catalysed by ribulose-phosphate 3-epimerase: rpe (ACIRQ6_13540).
14. D-Ribulose 5-phosphate => D-Ribulose 1,5-bisphosphate. Reaction R01523.

Further reactions:
- Oxaloacetate => (S)-Malate. (S)-Malate + NAD+ <=> Oxaloacetate + NADH + H+ (R00342, EC 1.1.1.37). Catalysed by malate dehydrogenase: mdh (ACIRQ6_03175).
- Oxaloacetate => Phosphoenolpyruvate. ATP + Oxaloacetate <=> ADP + Phosphoenolpyruvate + CO2 (R00341, EC 4.1.1.49). Catalysed by phosphoenolpyruvate carboxykinase (ATP): ACIRQ6_15145.
- (S)-Malate <=> Pyruvate + CO2. (S)-Malate + NADP+ <=> Pyruvate + CO2 + NADPH + H+ (R00216, EC 1.1.1.40). Catalysed by malate dehydrogenase (oxaloacetate-decarboxylating)(NADP+): ACIRQ6_01925.

This pathway is Carbon fixation in photosynthetic organisms - Algirhabdus cladophorae.
KEGG pathway acld00710
Class: Metabolism > Energy metabolism

Modules complete in this genome:
- CAM (Crassulacean acid metabolism), light (M00169)
